A KEGG organism pathway
Organism: Anomalospiza imberbis (cuckoo-finch) (Eukaryotes > Animals > Birds > Passeriformes)
The steps and any description are KEGG's general ones. This genome's genes are matched to them by orthology.
Only part of this genome's gene assignments is listed here.

Genes
TYRO3 (137475777): TYRO3 protein tyrosine kinase 3 [K05116; EC 2.7.10.1]

The pathway described above: Virion - Flavivirus and Alphavirus - Anomalospiza imberbis (cuckoo-finch)
KEGG pathway aib03264
Class: Genetic Information Processing > Information processing in viruses
